A KEGG organism pathway
Organism: Alcaligenes parafaecalis HL2 (Prokaryotes > Bacteria > Betaproteobacteria > Burkholderiales)
The steps and any description are KEGG's general ones. This genome's genes are matched to them by orthology.
Only part of this genome's gene assignments is listed here.

[Genes]
* ppk1 (AB1Z35_17235): polyphosphate kinase [K00937; EC 2.7.4.1]
* rho (AB1Z35_05555): transcription termination factor Rho [K03628]

Name of this pathway: RNA degradation - Alcaligenes parafaecalis HL2
KEGG pathway apar03018
Class: Genetic Information Processing > Folding, sorting and degradation

The correct processing, quality control and turnover of cellular RNA molecules are critical to many aspects in the expression of genetic information. In eukaryotes, two major pathways of mRNA decay exist and both pathways are initiated by poly(A) shortening of the mRNA. In the 5' to 3' pathway, this is followed by decapping which then permits the 5' to 3' exonucleolytic degradation of transcripts. In the 3' to 5' pathway, the exosome, a large multisubunit complex, plays a key role. The exosome exists in archaeal cells, too. In bacteria, endoribonuclease E, a key enzyme involved in RNA decay and processing, organizes a protein complex called degradosome. RNase E or R interacts with the phosphate-dependent exoribonuclease polynucleotide phosphorylase, DEAD-box helicases, and additional factors in the RNA-degrading complex.
